MapMan bin: Cytoskeleton organisation > actin and tubulin folding > post-CCT Tubulin folding pathway > tubulin folding cofactor (ARL2)
Species: Trifolium pratense
Database: MapMan bin assignment (PLAZA 5.0)
Identifier: 20.3.3.2
Parent bin: Cytoskeleton organisation > actin and tubulin folding > post-CCT Tubulin folding pathway

Genes assigned to this bin (1):
- TPR.G24123
